Exchange and demand reactions in Nostoc piscinale CENA21
Subsystem of EMBL GEMs Nostoc piscinale CENA21, a genome-scale metabolic model of Nostoc piscinale CENA21. It holds 96 reactions.

Boundary reactions, extracellular space, both ways: D-Glucose; H2O; H+; Bicarbonate; L-Leucine; 3-Oxoadipate; Chloride; L-Arabinose; Acetaldehyde; Acetate; Choline; Phosphate; Ammonium; L-Malate; D-Alanine; L-Arginine; AMP; Maltose; Amylose (n=300 repeat units, alpha-1,4-glc); D Arabinose; Fe3+; Ornithine; L-Aspartate; Potassium; L-Proline; Butanesulfonate; Butyrate (n-C4:0); Benzoate; Calcium; Catechol; Choline sulfate; Citrate; Magnesium; Mn2+; Co2+; Zinc; CO2; Cu2+; Cyanate; O2; L-Glutamate; Ethanesulfonate; Ethanesulfonate; Fe2+; Formamide; D-Glucose 1-phosphate; Alpha-D-Galactose 1-phosphate; Galactitol; Reduced glutathione; D-Gluconate; D-Glucuronate; Glycerol 3-phosphate; D-Glyceraldehyde; Glycine betaine; Glycogen (n=1500 repeat units) (glc alpha 1,4/6 glc); Glycerol; Guanine; Hydrogen sulfide; Hexanesulfonate; L-Histidine; 4-Hydroxyphenylacetate; Taurine; Indole 3 acetaldehyde; L-Isoleucine; Myo-Inositol; Isethionic acid; Isethionate; L-Lactate; Maltoheptaose; L-Methionine; Methanesulfonate; Nitrogen; Nitrate; Nitric oxide; Undecaprenyl diphosphate galactose-rhamnose-mannose-abequose-acetyl; Phthiocerol dimycocerosate A (Mtb); Putrescine; Pyridoxine; Sulfate; L-Tyrosine; L-Valine; Raffinose; Spermidine; Urea; Salmochelin-S4-Fe-III; Salmochelin-S4; D-Sorbitol; Sulfur; Sulfoacetate; Trehalose; Xanthosine.
Boundary reactions, cytosol, leaves the system: 2-Octaprenyl-6-hydroxyphenol; 4-Hydroxy-benzyl alcohol; 5'-deoxyribose; Heme O; Lipoate (protein bound).